Malonyl-CoA biosynthesis in Sphingomonas changnyeongensis

Class: Lipid metabolism. Proteins placed by automatic annotation (unreviewed entries).

Sub-pathway: malonyl-CoA from acetyl-CoA
Step 1 of 1: biotin carboxylase (EC 6.3.4.14). Genes: accC (GVO57_09190, A0A7Z2NWT0)
  N(6)-biotinyl-L-lysyl-[protein] + hydrogencarbonate + ATP = N(6)-carboxybiotinyl-L-lysyl-[protein] + ADP + phosphate + H(+) [RHEA:13501]
Step 1 of 1: acetyl-CoA carboxytransferase (EC 2.1.3.15). Genes: accA (GVO57_09300, A0A7Z2NWT9), accD (GVO57_12590, A0A7Z2NX82)
  N(6)-carboxybiotinyl-L-lysyl-[protein] + acetyl-CoA = N(6)-biotinyl-L-lysyl-[protein] + malonyl-CoA [RHEA:54728]
